Serine biosynthesis in Halorhodospira halophila SL1

Genome GCF_000015585.1 (Gammaproteobacteria); 4 of 4 orthologous groups present.

- SerA, Phosphoglycerate dehydrogenase (COG0111; EC 1.1.1.95): HHAL_RS02895 (WP_011813378.1, 389 aa), HHAL_RS09975 (WP_011814760.1, 330 aa)
- SerC, Phosphoserine aminotransferase (COG1932; EC 2.6.1.52): HHAL_RS02900 (WP_011813379.1, 359 aa)
- SerB, Phosphoserine phosphatase (COG0560; EC 3.1.3.3): HHAL_RS04535 (WP_011813685.1, 227 aa), HHAL_RS07035 (WP_011814179.1, 202 aa), HHAL_RS08035 (WP_041595115.1, 404 aa), HHAL_RS13335 (WP_187147851.1, 219 aa)
- GlyA, Glycine/serine hydroxymethyltransferase (COG0112; EC 2.1.2.1): HHAL_RS04615 (WP_011813701.1, 416 aa)
